A KEGG organism pathway
Organism: Mycolicibacterium anyangense (Prokaryotes > Bacteria > Actinomycetota > Mycolicibacterium)
Projected from a reference pathway through KEGG orthologs, so not all of it need apply to this organism.

Reaction sequence 1
1. L-Serine + L-Homocysteine => L-Cystathionine. L-Serine + L-Homocysteine <=> L-Cystathionine + H2O (R01290, EC 4.2.1.22). Catalysed by cystathionine beta-synthase: MANY_27300.
2. L-Cystathionine => L-Cysteine. L-Cystathionine + H2O <=> L-Cysteine + Ammonia + 2-Oxobutanoate (R01001, EC 4.4.1.1). Catalysed by cystathionine gamma-lyase: MANY_04020.

Reaction sequence 2 (genes listed for only part of it)
1. L-Methionine => S-Adenosyl-L-methionine. Orthophosphate + Diphosphate + S-Adenosyl-L-methionine <=> ATP + L-Methionine + H2O (R00177, EC 2.5.1.6). Catalysed by S-adenosylmethionine synthetase: metK (MANY_10090).
2. S-Adenosyl-L-methionine => S-Adenosyl-L-homocysteine. Reaction R04858. No gene is listed for this step.
3. S-Adenosyl-L-homocysteine => L-Homocysteine. S-Adenosyl-L-homocysteine + H2O <=> Adenosine + L-Homocysteine (R00192, EC 3.13.2.1). Catalysed by adenosylhomocysteinase: ahcY (MANY_52830).
4. L-Serine + L-Homocysteine => L-Cystathionine. Reaction R01290 (MANY_27300), as in step 1 of reaction sequence 1.

Reaction sequence 3 (genes listed for only part of it)
1. Tetrahydrofolate <=> 5,10-Methylenetetrahydrofolate. 5,10-Methylenetetrahydrofolate + Glycine + H2O <=> Tetrahydrofolate + L-Serine (R00945, EC 2.1.2.1). Catalysed by glycine hydroxymethyltransferase: glyA (MANY_27100).
2. 5,10-Methylenetetrahydrofolate <=> 5,10-Methenyltetrahydrofolate. 5,10-Methylenetetrahydrofolate + NADP+ <=> 5,10-Methenyltetrahydrofolate + NADPH (R01220, EC 1.5.1.5). Catalysed by methylenetetrahydrofolate dehydrogenase (NADP+) / methenyltetrahydrofolate cyclohydrolase: folD (MANY_51340).
3. 5,10-Methenyltetrahydrofolate <=> 10-Formyltetrahydrofolate. 5,10-Methenyltetrahydrofolate + H2O <=> 10-Formyltetrahydrofolate + H+ (R01655, EC 3.5.4.9). Catalysed by methylenetetrahydrofolate dehydrogenase (NADP+) / methenyltetrahydrofolate cyclohydrolase: folD.
4. 10-Formyltetrahydrofolate <=> Tetrahydrofolate. Reaction R00943. No gene is listed for this step.

Further reactions
Betaine aldehyde => Betaine. Betaine aldehyde + NAD+ + H2O <=> Betaine + NADH + 2 H+ (R02565, EC 1.2.1.8). Catalysed by betaine-aldehyde dehydrogenase: MANY_09080, MANY_51540.
Betaine aldehyde => Betaine. Betaine aldehyde + NADP+ + H2O <=> Betaine + NADPH + 2 H+ (R02566, EC 1.2.1.8). Catalysed by betaine-aldehyde dehydrogenase: MANY_09080, MANY_51540.
5-Methyltetrahydrofolate <=> Tetrahydrofolate. 5-Methyltetrahydrofolate + L-Homocysteine <=> Tetrahydrofolate + L-Methionine (R00946, EC 2.1.1.13). Catalysed by 5-methyltetrahydrofolate--homocysteine methyltransferase: metH (MANY_17420).
Tetrahydrofolate <=> 5,10-Methylenetetrahydrofolate. [Protein]-S8-aminomethyldihydrolipoyllysine + Tetrahydrofolate <=> Dihydrolipoylprotein + 5,10-Methylenetetrahydrofolate + Ammonia (R04125, EC 2.1.2.10). Catalysed by glycine cleavage system T protein (aminomethyltransferase): gcvT (MANY_18440).
5,10-Methylenetetrahydrofolate <=> Dihydrofolate. dUMP + 5,10-Methylenetetrahydrofolate <=> Dihydrofolate + dTMP (R02101, EC 2.1.1.45). Catalysed by thymidylate synthase: thyA (MANY_06530).
Dihydrofolate <=> Tetrahydrofolate. Tetrahydrofolate + NAD+ <=> Dihydrofolate + NADH + H+ (R00936, EC 1.5.1.3). Catalysed by dihydrofolate reductase: folA (MANY_06540).
Dihydrofolate <=> Tetrahydrofolate. Tetrahydrofolate + NADP+ <=> Dihydrofolate + NADPH + H+ (R00939, EC 1.5.1.3). Catalysed by dihydrofolate reductase: folA.
5,10-Methylenetetrahydrofolate <=> Tetrahydrofolate. 5,10-Methylenetetrahydrofolate + dUMP + NADPH + H+ <=> Tetrahydrofolate + dTMP + NADP+ (R06613, EC 2.1.1.148). Catalysed by thymidylate synthase (FAD): thyX (MANY_06650).
5,10-Methenyltetrahydrofolate => Folinic acid. Folinic acid <=> 5,10-Methenyltetrahydrofolate + H2O (R02300, EC 2.1.2.10). Catalysed by glycine cleavage system T protein (aminomethyltransferase): gcvT.
Folinic acid => 5,10-Methenyltetrahydrofolate. ATP + Folinic acid + H+ <=> ADP + Orthophosphate + 5,10-Methenyltetrahydrofolate (R02301, EC 6.3.3.2). Catalysed by 5-formyltetrahydrofolate cyclo-ligase: MANY_28980.
5,10-Methenyltetrahydrofolate => Tetrahydrofolate. 5'-Phosphoribosylglycinamide + 5,10-Methenyltetrahydrofolate + H2O <=> 5'-Phosphoribosyl-N-formylglycinamide + Tetrahydrofolate (R04326, EC 2.1.2.2). Catalysed by phosphoribosylglycinamide formyltransferase 1: purN (MANY_29220).
10-Formyltetrahydrofolate => Tetrahydrofolate. 10-Formyltetrahydrofolate + H2O <=> Formate + Tetrahydrofolate (R00944, EC 3.5.1.10). Catalysed by formyltetrahydrofolate deformylase: purU (MANY_25690).
10-Formyltetrahydrofolate <=> Tetrahydrofolate. 10-Formyltetrahydrofolate + 5'-Phosphoribosylglycinamide <=> Tetrahydrofolate + 5'-Phosphoribosyl-N-formylglycinamide (R04325, EC 2.1.2.2). Catalysed by phosphoribosylglycinamide formyltransferase 1: purN.
10-Formyltetrahydrofolate <=> Tetrahydrofolate. 10-Formyltetrahydrofolate + 1-(5'-Phosphoribosyl)-5-amino-4-imidazolecarboxamide <=> Tetrahydrofolate + 1-(5'-Phosphoribosyl)-5-formamido-4-imidazolecarboxamide (R04560, EC 2.1.2.3). Catalysed by phosphoribosylaminoimidazolecarboxamide formyltransferase / IMP cyclohydrolase: purH (MANY_29210).
L-Homocysteine => L-Methionine. S-Methyl-L-methionine + L-Homocysteine <=> 2 L-Methionine (R11063, EC 2.1.1.10). Catalysed by homocysteine S-methyltransferase: mmuM (MANY_40280).
Folate => Tetrahydrofolate. Tetrahydrofolate + 2 NAD+ <=> Folate + 2 NADH + 2 H+ (R00937, EC 1.5.1.3). Catalysed by dihydrofolate reductase: folA.
Folate => Tetrahydrofolate. Tetrahydrofolate + 2 NADP+ <=> Folate + 2 NADPH + 2 H+ (R00940, EC 1.5.1.3). Catalysed by dihydrofolate reductase: folA.
Folate <=> Dihydrofolate. Dihydrofolate + NAD+ <=> Folate + NADH + H+ (R02235, EC 1.5.1.3). Catalysed by dihydrofolate reductase: folA.
Folate <=> Dihydrofolate. Dihydrofolate + NADP+ <=> Folate + NADPH + H+ (R02236, EC 1.5.1.3). Catalysed by dihydrofolate reductase: folA.

Other genes on the map
gcvP (MANY_15300): putative glycine dehydrogenase (decarboxylating) [K00281; EC 1.4.4.2]
lpdA (MANY_46860): dihydrolipoyl dehydrogenase [K00382; EC 1.8.1.4]
gcvH (MANY_15350): glycine cleavage system H protein [K02437]

Name of this pathway: One carbon pool by folate - Mycolicibacterium anyangense
KEGG pathway many00670
Class: Metabolism > Metabolism of cofactors and vitamins

Modules complete in this genome
Cysteine biosynthesis, homocysteine + serine => cysteine (M00338)
Glycine cleavage system (M00621)
